Organism: Bacillus smithii 7_3_47FAA. Proteins placed by automatic annotation (unreviewed entries).

Sub-pathway: FAD from FMN
Step 1 of 1: FAD synthase (EC 2.7.7.2); riboflavin kinase (EC 2.7.1.26). Genes: HMPREF1015_00875 (G9QMV8)
  FMN + ATP + H(+) = FAD + diphosphate [RHEA:17237]
  riboflavin + ATP = FMN + ADP + H(+) [RHEA:14357]

Pathway: FAD biosynthesis (cofactor biosynthesis) in Bacillus smithii 7_3_47FAA.
